Organism: Petunia axillaris
Source: MapMan bin assignment (PLAZA 5.0)

Genes assigned to this bin (2):
- Peaxi162Scf00065g00118
- Peaxi162Scf00164g01139

MapMan bin: Protein biosynthesis > ribosome biogenesis > large ribosomal subunit (LSU) > LSU proteome > component RPL29
Identifier: 17.1.2.1.30
Parent bin: Protein biosynthesis > ribosome biogenesis > large ribosomal subunit (LSU) > LSU proteome
